Pathway: Lysine degradation - Brenneria nigrifluens
KEGG pathway bng00310
Organism: Brenneria nigrifluens (Prokaryotes > Bacteria > Enterobacteria > Brenneria)
Derived from the reference map by orthology, which does not show that the pathway is active here.
Class: Metabolism > Amino acid metabolism

[Reactions]
* 5-Oxopentanoate <=> Glutarate. 5-Oxopentanoate + NAD+ + H2O <=> Glutarate + NADH + H+ (R02401, EC 1.2.1.20). Catalysed by succinate-semialdehyde dehydrogenase / glutarate-semialdehyde dehydrogenase: EH206_09420, EH206_11870.
* Crotonoyl-CoA => (S)-3-Hydroxybutanoyl-CoA. (S)-3-Hydroxybutanoyl-CoA <=> Crotonoyl-CoA + H2O (R03026, EC 4.2.1.17). Catalysed by 3-hydroxyacyl-CoA dehydrogenase / enoyl-CoA hydratase / 3-hydroxybutyryl-CoA epimerase: fadJ (EH206_06745); 3-hydroxyacyl-CoA dehydrogenase / enoyl-CoA hydratase / 3-hydroxybutyryl-CoA epimerase / enoyl-CoA isomerase: fadB (EH206_01125).
* (S)-3-Hydroxybutanoyl-CoA <=> Acetoacetyl-CoA. (S)-3-Hydroxybutanoyl-CoA + NAD+ <=> Acetoacetyl-CoA + NADH + H+ (R01975, EC 1.1.1.35). Catalysed by 3-hydroxyacyl-CoA dehydrogenase / enoyl-CoA hydratase / 3-hydroxybutyryl-CoA epimerase: fadJ; 3-hydroxyacyl-CoA dehydrogenase / enoyl-CoA hydratase / 3-hydroxybutyryl-CoA epimerase / enoyl-CoA isomerase: fadB.
* Acetoacetyl-CoA => Acetyl-CoA. 2 Acetyl-CoA <=> CoA + Acetoacetyl-CoA (R00238, EC 2.3.1.9). Catalysed by acetyl-CoA C-acetyltransferase: EH206_16240, EH206_14280.
* L-Lysine <=> D-Lysine (R00460, EC 5.1.1.10). Catalysed by amino-acid racemase: EH206_15835.
* (R)-2-Hydroxyglutarate <=> 2-Oxoglutarate (R13036, EC 1.1.-.-). Catalysed by (R)-2-hydroxyglutarate dehydrogenase: EH206_08625.
* [Dihydrolipoyllysine-residue succinyltransferase] S-glutaryldihydrolipoyllysine => Glutaryl-CoA. Glutaryl-CoA + Enzyme N6-(dihydrolipoyl)lysine <=> CoA + [Dihydrolipoyllysine-residue succinyltransferase] S-glutaryldihydrolipoyllysine (R02571, EC 2.3.1.61). Catalysed by 2-oxoglutarate dehydrogenase E2 component (dihydrolipoamide succinyltransferase): odhB (EH206_15530).
* Enzyme N6-(dihydrolipoyl)lysine => Enzyme N6-(lipoyl)lysine. Enzyme N6-(dihydrolipoyl)lysine + NAD+ <=> Enzyme N6-(lipoyl)lysine + NADH + H+ (R07618, EC 1.8.1.4). Catalysed by dihydrolipoyl dehydrogenase: lpdA (EH206_03675).
* Cadaverine => 5-Aminopentanal. Cadaverine + 2-Oxoglutarate <=> 5-Aminopentanal + L-Glutamate (R12214, EC 2.6.1.82). Catalysed by putrescine aminotransferase: ygjG (EH206_14430).
* 5-Aminopentanal => 5-Aminopentanoate. 5-Aminopentanal + NAD+ + H2O <=> 5-Aminopentanoate + NADH + H+ (R12215, EC 1.2.1.19). Catalysed by aminobutyraldehyde dehydrogenase: patD (EH206_14435).
* (S)-5-Amino-3-oxohexanoic acid => Acetoacetate + L-3-Aminobutyryl-CoA. (S)-5-Amino-3-oxohexanoic acid + Acetyl-CoA <=> L-3-Aminobutyryl-CoA + Acetoacetate (R10564, EC 2.3.1.247). Catalysed by 3-keto-5-aminohexanoate cleavage enzyme: EH206_14305.
* Acetoacetate + Butanoyl-CoA => Acetoacetyl-CoA. Butanoyl-CoA + Acetoacetate <=> Butanoic acid + Acetoacetyl-CoA (R01365, EC 2.8.3.9). Catalysed by acetate CoA/acetoacetate CoA-transferase alpha subunit: EH206_16255, EH206_14295; acetate CoA/acetoacetate CoA-transferase beta subunit: EH206_16250, EH206_14290.
* D-Lysine <=> 6-Amino-2-oxohexanoate. D-Lysine + 2-Oxo acid <=> 6-Amino-2-oxohexanoate + D-Amino acid (R02851, EC 2.6.1.21). Catalysed by D-alanine transaminase: EH206_06555.
* 4-Trimethylammoniobutanal => 4-Trimethylammoniobutanoate. 4-Trimethylammoniobutanal + NAD+ + H2O <=> 4-Trimethylammoniobutanoate + NADH + H+ (R03283, EC 1.2.1.3). Catalysed by aldehyde dehydrogenase (NAD+): EH206_00890.

[Compounds on the reference map, across all species]
Acetyl-CoA; 2-Oxoglutarate; Glycine; Succinate; L-Lysine; Thiamin diphosphate; Butanoyl-CoA; Acetoacetate; 2-Oxoadipate; Acetoacetyl-CoA; L-Pipecolate; 5-Aminopentanoate; N6-(L-1,3-Dicarboxypropyl)-L-lysine; (S)-2,3,4,5-Tetrahydropyridine-2-carboxylate; Carnitine; Glutarate; Glutaryl-CoA; D-Lysine; Crotonoyl-CoA; L-2-Aminoadipate; 5-Aminopentanamide; (R)-2-Hydroxyglutarate; (3S)-3,6-Diaminohexanoate; (S)-3-Hydroxybutanoyl-CoA; 4-Trimethylammoniobutanal; 4-Trimethylammoniobutanoate; (3S,5S)-3,5-Diaminohexanoate; Procollagen 5-hydroxy-L-lysine; (3S)-3-Hydroxy-N6,N6,N6-trimethyl-L-lysine; Cadaverine; Protein lysine; N6-Acetyl-L-lysine; 5-Acetamidopentanoate; (S)-2-Hydroxyglutarate; 6-Amino-2-oxohexanoate; 5-Oxopentanoate; 5-Phosphooxy-L-lysine; (S)-5-Amino-3-oxohexanoic acid; N6,N6,N6-Trimethyl-L-lysine; D-Lysopine; L-2-Aminoadipate 6-semialdehyde; Delta1-Piperideine-2-carboxylate; 5-(D-Galactosyloxy)-L-lysine-procollagen; (2R,5S)-2,5-Diaminohexanoate; L-3-Aminobutyryl-CoA; Protein N6-methyl-L-lysine; Protein N6,N6-dimethyl-L-lysine; Protein N6,N6,N6-trimethyl-L-lysine; 6-Acetamido-2-oxohexanoate; 2-Amino-5-oxohexanoate; [Dihydrolipoyllysine-residue succinyltransferase] S-glutaryldihydrolipoyllysine; 5-Aminopentanal; Enzyme N6-(lipoyl)lysine; Enzyme N6-(dihydrolipoyl)lysine; L-Hydroxylysine; 4-Carboxy-1-hydroxybutyryl-ThPP

[Related pathways]
* Citrate cycle (TCA cycle); Lysine biosynthesis; Biotin metabolism
